Pathway: Base excision repair - Pseudovibrio brasiliensis
KEGG pathway pbri03410
Organism: Pseudovibrio brasiliensis (Prokaryotes > Bacteria > Alphaproteobacteria > Pseudovibrio)
Derived from the reference map by orthology, which does not show that the pathway is active here.
Only part of this genome's gene assignments is listed here.
Class: Genetic Information Processing > Replication and repair

Base excision repair (BER) is the predominant DNA damage repair pathway for the processing of small base lesions, derived from oxidation and alkylation damages. BER is normally defined as DNA repair initiated by lesion-specific DNA glycosylases and completed by either of the two sub-pathways: short-patch BER where only one nucleotide is replaced and long-patch BER where 2-13 nucleotides are replaced. Each sub-pathway of BER relies on the formation of protein complexes that assemble at the site of the DNA lesion and facilitate repair in a coordinated fashion. This process of complex formation appears to provide an increase in specificity and efficiency to the BER pathway, thereby facilitating the maintenance of genome integrity by preventing the accumulation of highly toxic repair intermediates.

## Genes
ung (KGB56_14305): uracil-DNA glycosylase [K03648; EC 3.2.2.27]
